# Exopolysaccharide biosynthesis - Halobacillus naozhouensis
KEGG pathway hnz00543
Organism: Halobacillus naozhouensis (Prokaryotes > Bacteria > Bacilli > Halobacillus)
Derived from the reference map by orthology, which does not show that the pathway is active here.
Class: Metabolism > Glycan biosynthesis and metabolism

Extracellular polysaccharides or exopolysaccharides (EPS) are diverse macromolecules synthesized by microorganisms and secreted into the surrounding environment. Major parts of biofilms for bacterial communities are formed by exopolysaccharides, such as colonic acid, alginate, Psl polysaccharide, poly-N-acetyl-glucosamine and vibrio polysaccharide. Other examples of EPSs include amylovoran and stewartan in plant-pathogenic bacteria, as well as industrially used xanthan.

Genes:
P9989_15685: MraY family glycosyltransferase [K02851; EC 2.7.8.33, 2.7.8.35]
P9989_15785: MraY family glycosyltransferase [K02851; EC 2.7.8.33, 2.7.8.35]
cysE (P9989_00750): serine O-acetyltransferase [K00640; EC 2.3.1.30]
